ZNF785: predicted functional interactions
Reactome functional interaction network. Organism: Homo sapiens.

ZNF785 has a predicted functional interaction (classifier score) with HIVEP3 (0.89), KLF3 (0.89), RBAK (0.93), SP5 (0.89), VEZF1 (0.89), YY2 (0.89), ZBTB11 (0.91), ZBTB24 (0.89), ZBTB3 (0.89), ZBTB40 (0.89), ZBTB41 (0.89), ZBTB42 (0.89), ZBTB47 (0.89), ZBTB48 (0.89), ZFP2 (0.89), ZKSCAN1 (0.88), ZKSCAN4 (0.88), ZNF100 (0.91), ZNF101 (0.91), ZNF114 (0.89), ZNF141 (0.91), ZNF142 (0.89), ZNF165 (0.89), ZNF169 (0.94), ZNF213 (0.88), ZNF222 (0.89), ZNF223 (0.89), ZNF232 (0.91), ZNF233 (0.89), ZNF248 (0.91), ZNF254 (0.89), ZNF263 (0.91), ZNF273 (0.89), ZNF275 (0.89), ZNF304 (0.89), ZNF32 (0.89), ZNF324 (0.96), ZNF343 (0.89), ZNF358 (0.89), ZNF383 (0.90), ZNF394 (0.91), ZNF397 (0.90), ZNF398 (0.89), ZNF408 (0.89), ZNF410 (0.89), ZNF418 (0.89), ZNF430 (0.89), ZNF431 (0.89), ZNF433 (0.89), ZNF44 (0.91), ZNF440 (0.89), ZNF441 (0.89), ZNF442 (0.89), ZNF443 (0.88), ZNF449 (0.89), ZNF460 (0.97), ZNF479 (0.89), ZNF48 (0.89), ZNF486 (0.91), ZNF490 (0.89), ZNF492 (0.89), ZNF502 (0.89), ZNF512 (0.90), ZNF517 (0.88), ZNF519 (0.89), ZNF548 (0.89), ZNF549 (0.89), ZNF554 (0.89), ZNF555 (0.89), ZNF558 (0.92), ZNF560 (0.89), ZNF561 (0.89), ZNF562 (0.88), ZNF563 (0.88), ZNF566 (0.89), ZNF57 (0.89), ZNF575 (0.89), ZNF579 (0.93), ZNF582 (0.89), ZNF584 (0.89), ZNF597 (0.91), ZNF610 (0.89), ZNF614 (0.89), ZNF625 (0.89), ZNF626 (0.88), ZNF627 (0.88), ZNF652 (0.89), ZNF660 (0.91), ZNF664 (0.91), ZNF669 (0.89), ZNF670 (0.89), ZNF671 (0.88), ZNF676 (0.89), ZNF679 (0.89), ZNF680 (0.88), ZNF681 (0.88), ZNF682 (0.91), ZNF687 (0.89), ZNF689 (0.89), ZNF692 (0.90), ZNF697 (0.91), ZNF700 (0.89), ZNF707 (0.89), ZNF709 (0.88), ZNF713 (0.89), ZNF714 (0.89), ZNF716 (0.89), ZNF718 (0.89), ZNF721 (0.89), ZNF730 (0.89), ZNF732 (0.89), ZNF736 (0.89), ZNF737 (0.88), ZNF747 (0.91), ZNF75D (0.88), ZNF766 (0.89), ZNF775 (0.89), ZNF776 (0.90), ZNF784 (0.89), ZNF791 (0.89), ZNF793 (0.88), ZNF799 (0.89), ZNF823 (0.91), ZNF829 (0.89), ZNF83 (0.89), ZNF844 (0.89), ZNF85 (0.88), ZNF875 (0.89), ZNF883 (0.89), ZNF90 (0.89), ZNF93 (0.88), ZNF98 (0.89), ZSCAN16 (0.89), ZSCAN22 (0.89), ZSCAN4 (0.88), ZSCAN9 (0.89).